Organism: Patagioenas fasciata monilis. Proteins placed by automatic annotation (unreviewed entries).

Sub-pathway: AMP from adenine
Step 1 of 1: adenine phosphoribosyltransferase (EC 2.4.2.7). Genes: APRT (AV530_015209, A0A1V4K1I2)
  AMP + diphosphate = 5-phospho-alpha-D-ribose 1-diphosphate + adenine [RHEA:16609]

Sub-pathway: AMP from adenosine
Step 1 of 1: adenosine kinase (EC 2.7.1.20). Genes: ADK (AV530_015941, A0A1V4KJE3)
  adenosine + ATP = AMP + ADP + H(+) [RHEA:20824]

Pathway: AMP biosynthesis via salvage pathway (purine metabolism) in Patagioenas fasciata monilis.
